Organism: Danio rerio. Proteins placed by automatic annotation (unreviewed entries).

Sub-pathway: D-ribose 5-phosphate from beta-D-ribopyranose
Step 2 of 2: ribokinase (EC 2.7.1.15). Genes: rbks (Q6IQD5)
  D-ribose + ATP = D-ribose 5-phosphate + ADP + H(+) [RHEA:13697]

Not placed at a step:
Other members. Genes: rbks (A0A8M1MZX8)

Pathway: D-ribose degradation (carbohydrate metabolism) in Danio rerio.
